EMBL GEMs Marinovum algicola DG 898: Cysteine Metabolism
Organism: Marinovum algicola DG 898
11 reactions and 19 genes.
The model file names no subsystems; reactions are grouped by the subsystem or pathway that their identifiers have in BiGG, VMH, KEGG or MetaCyc, so a group may be only a fragment of its pathway.

1. Alanyl aminopeptidase (cys-gly) (AMPTASECG), EC 3.4.13.18
   Cys-Gly + H2O => L-Cysteine + Glycine  (cytosol)
   Genes: WP_048531145.1 or WP_048533139.1 or WP_082154594.1

2. Cysteine Desulfhydrase (CYSDS), EC 4.4.1.8
   L-Cysteine + H2O => Hydrogen sulfide + Ammonium + Pyruvate  (cytosol)
   Genes: WP_048530778.1 or WP_048531745.1

3. Cysteine synthase (CYSS), EC 2.5.1.65
   O-Acetyl-L-serine + Hydrogen sulfide => Acetate + L-Cysteine + H+  (cytosol)
   Genes: WP_048531836.1 or WP_048532212.1

4. Sulfate adenyltransferase (SADT2), EC 2.7.7.4
   ATP + GTP + H2O + Sulfate => Adenosine 5'-phosphosulfate + GDP + Phosphate + Diphosphate  (cytosol)
   Genes: WP_048533164.1

5. Adenylyl-sulfate kinase (ADSK), EC 2.7.1.25
   Adenosine 5'-phosphosulfate + ATP => ADP + H+ + 3'-Phosphoadenylyl sulfate  (cytosol)
   Genes: WP_082154721.1

6. Phosphoadenylyl-sulfate reductase (thioredoxin) (PAPSR), EC 1.8.4.8
   3'-Phosphoadenylyl sulfate + Reduced thioredoxin => 2 H+ + Adenosine 3',5'-bisphosphate + Sulfite + Oxidized thioredoxin  (cytosol)
   Genes: WP_048532630.1 or trxA [WP_048533496_1] or WP_082154593.1

7. 3',5'-bisphosphate nucleotidase (BPNT), EC 3.1.3.7
   H2O + Adenosine 3',5'-bisphosphate => AMP + Phosphate  (cytosol)
   Genes: WP_048532266.1 or BMW90_RS07580 [WP_048533171_1] or cysQ [WP_048534004_1]

8. Sulfite reductase  NADPH2 (SULR), EC 1.8.1.2
   5 H+ + 3 NADPH + Sulfite => 3 H2O + Hydrogen sulfide + 3 NADP+  (cytosol)
   Genes: WP_048535612.1

9. Phosphoadenylyl-sulfate reductase (glutaredoxin) (PAPSR2), EC 1.8.4.8
   Glutaredoxin (reduced) + 3'-Phosphoadenylyl sulfate => Glutaredoxin (oxidized) + 2 H+ + Adenosine 3',5'-bisphosphate + Sulfite  (cytosol)
   Genes: grxC [WP_048533507_1]

10. Serine O-acetyltransferase (SERAT), EC 2.3.1.30
   Acetyl-CoA + L-Serine <=> O-Acetyl-L-serine + CoA  (cytosol)
   Genes: cysE [WP_048532091_1]

11. O-acetyl-L-serine sulfhydrylase (SLCYSS), EC 2.5.1.47
   O-Acetyl-L-serine + Thiosulfate => Acetate + S-Sulfo-L-cysteine  (cytosol)
   Genes: WP_053083414.1

Genes: WP_082154721.1, WP_048531145.1, WP_048533139.1, WP_082154594.1, WP_048532266.1, BMW90_RS07580, cysQ, WP_048530778.1, WP_048531745.1, WP_048531836.1, WP_048532212.1, WP_048532630.1, trxA, WP_082154593.1, grxC, WP_048533164.1, cysE, WP_053083414.1, WP_048535612.1